TCA cycle in Thermococcus kodakarensis KOD1

Genome GCF_000009965.1 (Euryarchaeota); 3 of 16 orthologous groups present.

- LeuB, Isocitrate dehydrogenase (COG0473; EC 1.1.1.42): TK_RS01370 (WP_011249235.1, 347 aa)
- TtdA, Fumarate hydratase class I, N-terminal domain (COG1951; EC 4.2.1.2): TK_RS09855 (WP_011250915.1, 286 aa)
- FumA, Fumarate hydratase class I, C-terminal domain (COG1838; EC 4.2.1.2): TK_RS09850 (WP_011250914.1, 172 aa)
Not found in this genome: GltA (COG0372), AcnA (COG1048), AcnB (COG1049), Icd (COG0538), IcdM (COG2838), SucA (COG0567), SucD (COG0074), SucC (COG0045), SdhA (COG1053), SdhB/FrdB (COG0479), FumC (COG0114), Mdh (COG0039), AllD (COG2055)
